Trim23
Organism: Mus musculus (translated from human by orthology)
Evidence: text mining, prediction, high-throughput screens or automatic expansion of pathway diagrams; not curated as such by hand
Identifier: Q8BGX0
Protein name: E3 ubiquitin-protein ligase TRIM23

Text-mined or predicted regulation:
Transcription factors without a cited paper, each regulates transcription of Trim23: E2f1, Foxa1, Foxp1, Runx1, Sox2, Stat1 [PAZAR, DoRothEA confidence D]